Phytohormone action > signalling peptides > NCRP (non-cysteine-rich-peptide) category > CEP-peptide activity > CEP-peptide receptor (CEPR)
Lonicera japonica, MapMan bin assignment (PLAZA 5.0)

Identifier: 11.10.1.3.2
Parent bin: Phytohormone action > signalling peptides > NCRP (non-cysteine-rich-peptide) category > CEP-peptide activity

Genes assigned to this bin (3):
- Lj4C80T0
- Lj7A283T26
- Lj4A747T60
